Biosynthesis of ansamycins in Pseudovibrio sp. (strain FO-BEG1)
Subsystem of Path2Models BMID000000140800, a genome-scale metabolic model of Pseudovibrio sp. (strain FO-BEG1). It holds 1 reaction and 1 gene.
The model assigns no subsystems; reactions are grouped by the KEGG pathway of their KEGG reaction, so a group may be only a fragment of its pathway. Arrows are two-way because the pipeline did not curate directions.

- sedoheptulose 7-phosphate(2-) + 1-deoxy-1-imino-D-erythrose 4-phosphate <=> 3-amino-3-deoxy-D-fructose 6-phosphate + D-ribose 5-phosphate in the intracellular. sedoheptulose-7-phosphate:D-glyceraldehyde-3-phosphate glycolaldehydetransferase (EC 2.2.1.-, 2.2.1.1), encoded by PSE_4696. KEGG R06590.